AMP biosynthesis via salvage pathway in Adineta ricciae

Class: Purine metabolism. Proteins placed by automatic annotation (unreviewed entries).

Sub-pathway: AMP from adenine
Step 1 of 1: adenine phosphoribosyltransferase (EC 2.4.2.7). Genes: XAT740_LOCUS12876 (A0A814G8T1), XAT740_LOCUS18574 (A0A814PB53)
  AMP + diphosphate = 5-phospho-alpha-D-ribose 1-diphosphate + adenine [RHEA:16609]

Sub-pathway: AMP from adenosine
Step 1 of 1: adenosine kinase (EC 2.7.1.20). Genes: XAT740_LOCUS36042 (A0A815NCN6), XAT740_LOCUS35896 (A0A815ND69), XAT740_LOCUS38186 (A0A815RB95), XAT740_LOCUS39446 (A0A815T7A9)
  adenosine + ATP = AMP + ADP + H(+) [RHEA:20824]
